Sulfate assimilation in Penicillium decumbens

Class: Sulfur metabolism. Proteins placed by automatic annotation (unreviewed entries).

Member: sulfate adenylyltransferase (EC 2.7.7.4); adenylyl-sulfate kinase (EC 2.7.1.25). Genes: MET3 (PENDEC_c003G02330, A0A1V6PJA4)
  sulfate + ATP + H(+) = adenosine 5'-phosphosulfate + diphosphate [RHEA:18133]
  adenosine 5'-phosphosulfate + ATP = 3'-phosphoadenylyl sulfate + ADP + H(+) [RHEA:24152]
